Pathway: Phenylalanine, tyrosine and tryptophan biosynthesis - Tardiphaga alba
KEGG pathway talz00400
Organism: Tardiphaga alba (Prokaryotes > Bacteria > Alphaproteobacteria > Tardiphaga)
Projected from a reference pathway through KEGG orthologs, so not all of it need apply to this organism.
Class: Metabolism > Amino acid metabolism

Shikimate pathway, phosphoenolpyruvate + erythrose-4P => chorismate (module M00022, complete in this genome)
1. Phosphoenolpyruvate + D-Erythrose 4-phosphate => 2-Dehydro-3-deoxy-D-arabino-heptonate 7-phosphate. Phosphoenolpyruvate + D-Erythrose 4-phosphate + H2O <=> 2-Dehydro-3-deoxy-D-arabino-heptonate 7-phosphate + Orthophosphate (R01826, EC 2.5.1.54). Catalysed by 3-deoxy-7-phosphoheptulonate synthase: RPMA_11400.
2. 2-Dehydro-3-deoxy-D-arabino-heptonate 7-phosphate => 3-Dehydroquinate. 2-Dehydro-3-deoxy-D-arabino-heptonate 7-phosphate <=> 3-Dehydroquinate + Orthophosphate (R03083, EC 4.2.3.4). Catalysed by 3-dehydroquinate synthase: RPMA_05250.
3. 3-Dehydroquinate <=> 3-Dehydroshikimate. 3-Dehydroquinate <=> 3-Dehydroshikimate + H2O (R03084, EC 4.2.1.10). Catalysed by 3-dehydroquinate dehydratase II: aroQ (RPMA_13940).
4. 3-Dehydroshikimate <=> Shikimate. Shikimate + NADP+ <=> 3-Dehydroshikimate + NADPH + H+ (R02413, EC 1.1.1.25). Catalysed by shikimate dehydrogenase: RPMA_21795.
5. Shikimate => Shikimate 3-phosphate. ATP + Shikimate <=> ADP + Shikimate 3-phosphate (R02412, EC 2.7.1.71). Catalysed by shikimate kinase: RPMA_05245.
6. Shikimate 3-phosphate <=> 5-O-(1-Carboxyvinyl)-3-phosphoshikimate. Phosphoenolpyruvate + Shikimate 3-phosphate <=> Orthophosphate + 5-O-(1-Carboxyvinyl)-3-phosphoshikimate (R03460, EC 2.5.1.19). Catalysed by 3-phosphoshikimate 1-carboxyvinyltransferase: aroA (RPMA_01510).
7. 5-O-(1-Carboxyvinyl)-3-phosphoshikimate => Chorismate. 5-O-(1-Carboxyvinyl)-3-phosphoshikimate <=> Chorismate + Orthophosphate (R01714, EC 4.2.3.5). Catalysed by chorismate synthase: RPMA_23805.

Tryptophan biosynthesis, chorismate => tryptophan (module M00023, complete in this genome)
1. Chorismate => Anthranilate. Chorismate + Ammonia <=> Anthranilate + Pyruvate + H2O (R00985, EC 4.1.3.27). Catalysed by anthranilate synthase: RPMA_05625. Alternatively: Chorismate + L-Glutamine <=> Anthranilate + Pyruvate + L-Glutamate (R00986, EC 4.1.3.27). Catalysed by anthranilate synthase: RPMA_05625.
2. Anthranilate <=> N-(5-Phospho-D-ribosyl)anthranilate. N-(5-Phospho-D-ribosyl)anthranilate + Diphosphate <=> Anthranilate + 5-Phospho-alpha-D-ribose 1-diphosphate (R01073, EC 2.4.2.18). Catalysed by anthranilate phosphoribosyltransferase: trpD (RPMA_16030).
3. N-(5-Phospho-D-ribosyl)anthranilate <=> 1-(2-Carboxyphenylamino)-1-deoxy-D-ribulose 5-phosphate (R03509, EC 5.3.1.24). Catalysed by phosphoribosylanthranilate isomerase: RPMA_01550.
4. 1-(2-Carboxyphenylamino)-1-deoxy-D-ribulose 5-phosphate <=> Indoleglycerol phosphate. 1-(2-Carboxyphenylamino)-1-deoxy-D-ribulose 5-phosphate <=> Indoleglycerol phosphate + CO2 + H2O (R03508, EC 4.1.1.48). Catalysed by indole-3-glycerol phosphate synthase: trpC (RPMA_16035).
5. Indoleglycerol phosphate <=> L-Tryptophan. L-Serine + Indoleglycerol phosphate <=> L-Tryptophan + D-Glyceraldehyde 3-phosphate + H2O (R02722, EC 4.2.1.20). Catalysed by tryptophan synthase alpha chain: RPMA_01560; tryptophan synthase beta chain: trpB (RPMA_01555).

Further reactions
* Prephenate => Phenylpyruvate. Prephenate <=> Phenylpyruvate + H2O + CO2 (R01373, EC 4.2.1.51). Catalysed by prephenate dehydratase: RPMA_23455.
* Phenylpyruvate <=> L-Phenylalanine. L-Phenylalanine + 2-Oxoglutarate <=> Phenylpyruvate + L-Glutamate (R00694, EC 2.6.1.1, 2.6.1.9). Catalysed by aspartate aminotransferase: RPMA_21840; histidinol-phosphate aminotransferase: RPMA_04050.
* Prephenate <=> 3-(4-Hydroxyphenyl)pyruvate. Prephenate + NAD+ <=> 3-(4-Hydroxyphenyl)pyruvate + CO2 + NADH + H+ (R01728, EC 1.3.1.12). Catalysed by cyclohexadieny/prephenate dehydrogenase: RPMA_04045.
* 3-(4-Hydroxyphenyl)pyruvate <=> L-Tyrosine. L-Tyrosine + 2-Oxoglutarate <=> 3-(4-Hydroxyphenyl)pyruvate + L-Glutamate (R00734, EC 2.6.1.1, 2.6.1.9). Catalysed by aspartate aminotransferase: RPMA_21840; histidinol-phosphate aminotransferase: RPMA_04050.
* L-Arogenate => L-Tyrosine. L-Arogenate + NAD+ <=> L-Tyrosine + CO2 + NADH + H+ (R00732, EC 1.3.1.43). Catalysed by cyclohexadieny/prephenate dehydrogenase: RPMA_04045.
* L-Arogenate => L-Phenylalanine. L-Arogenate <=> L-Phenylalanine + H2O + CO2 (R00691, EC 4.2.1.51). Catalysed by prephenate dehydratase: RPMA_23455.
* Indoleglycerol phosphate <=> Indole. Indoleglycerol phosphate <=> Indole + D-Glyceraldehyde 3-phosphate (R02340, EC 4.2.1.20). Catalysed by tryptophan synthase alpha chain: RPMA_01560; tryptophan synthase beta chain: trpB.
* Indole => L-Tryptophan. L-Serine + Indole <=> L-Tryptophan + H2O (R00674, EC 4.2.1.20). Catalysed by tryptophan synthase alpha chain: RPMA_01560; tryptophan synthase beta chain: trpB.

Modules complete in this genome
* Shikimate pathway, phosphoenolpyruvate + erythrose-4P => chorismate (M00022)
* Tryptophan biosynthesis, chorismate => tryptophan (M00023)
